Pathway: D-Amino acid metabolism - Daphnia pulex (common water flea)
KEGG pathway dpx00470
Organism: Daphnia pulex (common water flea) (Eukaryotes > Animals > other Arthropods > Crustaceans)
The steps and any description are KEGG's general ones. This genome's genes are matched to them by orthology.
Class: Metabolism > Metabolism of other amino acids

## Reactions
cis-4-Hydroxy-D-proline => 1-Pyrroline-4-hydroxy-2-carboxylate. cis-4-Hydroxy-D-proline + Oxygen <=> 1-Pyrroline-4-hydroxy-2-carboxylate + Hydrogen peroxide (R04221, EC 1.4.3.3). Catalysed by D-amino-acid oxidase: DAPPUDRAFT_213708.
D-Ornithine => 5-Amino-2-oxopentanoic acid. D-Ornithine + H2O + Oxygen <=> 5-Amino-2-oxopentanoic acid + Ammonia + Hydrogen peroxide (R02457, EC 1.4.3.3). Catalysed by D-amino-acid oxidase: DAPPUDRAFT_213708.
D-Arginine => 5-Guanidino-2-oxopentanoate. D-Arginine + H2O + Oxygen <=> 5-Guanidino-2-oxopentanoate + Ammonia + Hydrogen peroxide (R02923, EC 1.4.3.3). Catalysed by D-amino-acid oxidase: DAPPUDRAFT_213708.
D-Aspartate => Oxaloacetate. D-Aspartate + H2O + Oxygen <=> Oxaloacetate + Ammonia + Hydrogen peroxide (R00359, EC 1.4.3.1). Catalysed by D-aspartate oxidase: DAPPUDRAFT_231376.
D-Glutamine => D-Glutamate. D-Glutamine + H2O <=> D-Glutamate + Ammonia (R01579, EC 3.5.1.2). Catalysed by glutaminase: DAPPUDRAFT_320441.
D-Proline => 1-Pyrroline-2-carboxylate. D-Proline + Oxygen <=> 1-Pyrroline-2-carboxylate + Hydrogen peroxide (R02894, EC 1.4.3.3). Catalysed by D-amino-acid oxidase: DAPPUDRAFT_213708.
meso-2,6-Diaminoheptanedioate => L-Lysine. meso-2,6-Diaminoheptanedioate <=> L-Lysine + CO2 (R00451, EC 4.1.1.20). Catalysed by diaminopimelate decarboxylase: DAPPUDRAFT_316211.
